Organism: Oropetium thomaeum
Source: MapMan bin assignment (PLAZA 5.0)

Genes assigned to this bin (2):
- Ot_Chr6_gn37048
- Ot_Chr9_g14001

MapMan bin: Amino acid metabolism > degradation > gamma-aminobutyrate (GABA) > gamma-aminobutyric acid pyruvate transaminase
Identifier: 4.2.2.1
Parent bin: Amino acid metabolism > degradation > gamma-aminobutyrate (GABA)
